Pathway: Quorum sensing - Stutzerimonas decontaminans
KEGG pathway pstu02024
Organism: Stutzerimonas decontaminans (Prokaryotes > Bacteria > other Gammaproteobacteria > Stutzerimonas)
Derived from the reference map by orthology, which does not show that the pathway is active here.
Class: Cellular Processes > Cellular community - prokaryotes

Quorum sensing (QS) is a regulatory system that allows bacteria to share information about cell density and adjust gene expression accordingly. All QS bacteria produce and release chemical signal molecules called autoinducers (AIs) that increase in concentration as a function of cell density. The most commonly studied AIs belong to one of the following three categories: acylated homoserine lactones, also referred to as AI-1, used by Gram-negative bacteria; peptide signals, used by Gram-positive bacteria; and AI-2, used by both Gram-negative and Gram-positive bacteria. QS can be divided into at least 4 steps: production of AIs by the bacterial cell; release of AIs, either actively or passively, into the surrounding environment; recognition of AIs by specific receptors; and leading to changes in gene regulation once they exceed a threshold concentration. The processes controlled by QS include virulence, competence, conjugation, antibiotic production, motility, sporulation, and biofilm formation.

[Interactions and regulation (reference wiring, genes placed by orthology)]
* UIB01_03950 [qseC]/UIB01_07480 [qseC] activates UIB01_03955 [qseB]/UIB01_07485 [qseB] and UIB01_12340 [kdpE] by phosphorylation.
* UIB01_03955 [qseB]/UIB01_07485 [qseB] represses expression of UIB01_10595 [fusR].
* UIB01_18440 [crp] induces expression of UIB01_21900 [zur].

[Genes]
* UIB01_02885: RNA-binding protein Hfq [K03666]
* UIB01_18460: anthranilate synthase component I [K01657; EC 4.1.3.27]
* UIB01_18455: anthranilate synthase component II [K01658; EC 4.1.3.27]
* UIB01_08550: phospho-2-dehydro-3-deoxyheptonate aldolase [K01626; EC 2.5.1.54]
* UIB01_11850: phospho-2-dehydro-3-deoxyheptonate aldolase [K01626; EC 2.5.1.54]
* UIB01_15425: phospho-2-dehydro-3-deoxyheptonate aldolase [K01626; EC 2.5.1.54]
* UIB01_03950: histidine kinase [K07645; EC 2.7.13.3]
* UIB01_07480: histidine kinase [K07645; EC 2.7.13.3]
* UIB01_03955: XRE family transcriptional regulator [K07666]
* UIB01_07485: transcriptional regulator [K07666]
* UIB01_12340: transcriptional regulator [K07667]
* UIB01_10595: LuxR family transcriptional regulator [K20264]
* UIB01_09485: conjugal transfer protein TrbB [K20527; EC 7.4.2.8]
* UIB01_09480: conjugal transfer protein TrbC [K20528]
* UIB01_09475: conjugal transfer protein TrbD [K20529]
* UIB01_09470: conjugal transfer protein TrbE [K20530; EC 7.4.2.8]
* UIB01_09465: conjugal transfer protein TrbJ [K20266]
* UIB01_09455: conjugal transfer protein TrbL [K07344]
* UIB01_09450: conjugal transfer protein TrbF [K20531]
* UIB01_09445: conjugal transfer protein TrbG [K20532]
* UIB01_09440: conjugal transfer protein TrbI [K20533]
* UIB01_18495: spermidine/putrescine ABC transporter substrate-binding protein [K02055]
* UIB01_18485: polyamine ABC transporter permease [K02053]
* UIB01_18490: polyamine ABC transporter substrate-binding protein [K02054]
* UIB01_18500: spermidine/putrescine ABC transporter ATP-binding protein [K02052]
* UIB01_06130: leucine ABC transporter substrate-binding protein [K01999]
* UIB01_10645: branched-chain amino acid ABC transporter substrate-binding protein [K01999]
* UIB01_16070: branched-chain amino acid ABC transporter substrate-binding protein [K01999]
* UIB01_16525: ABC transporter permease [K01999]
* UIB01_19500: ABC transporter permease [K01999]
* UIB01_06125: branched-chain amino acid transporter permease subunit LivH [K01997]
* UIB01_16520: ABC transporter permease [K01997]
* UIB01_19515: ABC transporter permease [K01997]
* livM (UIB01_06120): leucine/isoleucine/valine transporter permease subunit [K01998]
* UIB01_16515: ABC transporter permease [K01998]
* UIB01_19520: ABC transporter permease [K01998]
* livG (UIB01_06115): leucine/isoleucine/valine transporter ATP-binding subunit [K01995]
* UIB01_16535: amino acid ABC transporter ATP-binding protein [K01995]
* UIB01_19505: amino acid ABC transporter ATP-binding protein [K01995]
* UIB01_06110: ABC transporter ATP-binding protein [K01996]
* UIB01_16530: histidinol dehydrogenase [K01996]
* UIB01_19510: histidinol dehydrogenase [K01996]
* UIB01_12000: beta-lactamase [K13075; EC 3.1.1.81]
* UIB01_06225: long-chain fatty acid--CoA ligase [K01897; EC 6.2.1.3]
* UIB01_06230: long-chain fatty acid--CoA ligase [K01897; EC 6.2.1.3]
* UIB01_21520: long-chain fatty acid--CoA ligase [K01897; EC 6.2.1.3]
* UIB01_18440: cyclic AMP receptor protein [K10914]
* UIB01_21900: Fur family transcriptional regulator [K09823]
* UIB01_17935: GTP cyclohydrolase [K01497; EC 3.5.4.25]
* UIB01_17975: diaminohydroxyphosphoribosylaminopyrimidine deaminase [K11752; EC 3.5.4.26, 1.1.1.193]
* UIB01_04385: membrane protein [K09936]
* UIB01_01545: multidrug transporter [K18139]
* UIB01_11070: RND transporter [K18139]
* UIB01_22360: multidrug transporter [K18139]
* UIB01_20185: ABC transporter substrate-binding protein [K02035]
* UIB01_22225: membrane protein insertase [K03217]
* UIB01_18305: preprotein translocase subunit SecE [K03073]
* UIB01_17095: preprotein translocase subunit SecG [K03075]
* secY (UIB01_18140): preprotein translocase subunit SecY [K03076]
* UIB01_05790: preprotein translocase subunit YajC [K03210]
* secA (UIB01_05250): preprotein translocase subunit SecA [K03070; EC 7.4.2.8]
* UIB01_01280: cell division protein FtsY [K03110]
* UIB01_00840: preprotein translocase subunit SecB [K03071]
* UIB01_16200: RNA-binding protein [K03106; EC 3.6.5.4]
